Organism: Zea mays
Source: MapMan bin assignment (MapMan store resource 537)

Head module (17):
- LOC100276705 (uncharacterized LOC100276705)
- LOC100279223 (LOC100279588-like pseudogene)
- LOC100279078
- LOC100384016
- LOC103638637 (uncharacterized LOC103638637)
- LOC100277150
- LOC103654915
- Zm00001d003915
- LOC103633122
- LOC100279588 (uncharacterized LOC100279588)
- LOC100279335
- LOC100276988 (uncharacterized LOC100276988)
- LOC100193607 (uncharacterized LOC100193607)
- LOC100284536 (surfeit locus protein 5)
- LOC100217154
- LOC100279775 (uncharacterized LOC100279775)
- LOC100193821 (uncharacterized LOC100193821)

Middle module (8):
- LOC100193504
- LOC100274258 (uncharacterized LOC100274258)
- LOC100276155
- LOC100277397
- LOC100282247 (cofactor required for Sp1 transcriptional activation subunit 9)
- LOC100283957 (mediator complex subunit 10 CG5057-PA)
- LOC100284160 (mediator complex subunit 10 CG5057-PA)
- LOC100383822 (uncharacterized LOC100383822)

Tail module (18):
- LOC103643172
- LOC100275134 (uncharacterized LOC100275134)
- Zm00001d036575
- LOC100193939 (uncharacterized LOC100193939)
- Zm00001d015817
- LOC100276074
- LOC100275342
- Zm00001d035647
- Zm00001d015961
- LOC100384269 (uncharacterized LOC100384269)
- Zm00001d021637
- Zm00001d004580
- LOC100274560
- LOC100216950 (uncharacterized LOC100216950)
- LOC100502369
- LOC100383729 (uncharacterized LOC100383729)
- LOC100193632 (uncharacterized LOC100193632)
- LOC100279374

Regulatory kinase module (8):
- LOC103637916 (uncharacterized LOC103637916)
- LOC100384108 (uncharacterized LOC100384108)
- Zm00001d043822
- LOC100279985 (uncharacterized LOC100279985)
- Zm00001d033812
- LOC103630556
- LOC100284562 (uncharacterized LOC100284562)
- LOC100193909 (uncharacterized LOC100193909)

Other components (5):
- LOC100278816
- LOC100382505 (uncharacterized LOC100382505)
- LOC100501416 (uncharacterized LOC100501416)
- LOC103647359
- LOC103648198 (uncharacterized LOC103648198)

MapMan bin: RNA biosynthesis > RNA polymerase II-dependent transcription > transcription co-activation > MEDIATOR complex
Identifier: 15.3.4.4
Parent bin: RNA biosynthesis > RNA polymerase II-dependent transcription > transcription co-activation
Child terms with annotated genes: RNA biosynthesis > RNA polymerase II-dependent transcription > transcription co-activation > MEDIATOR complex > head module (17); RNA biosynthesis > RNA polymerase II-dependent transcription > transcription co-activation > MEDIATOR complex > middle module (8); RNA biosynthesis > RNA polymerase II-dependent transcription > transcription co-activation > MEDIATOR complex > tail module (18); RNA biosynthesis > RNA polymerase II-dependent transcription > transcription co-activation > MEDIATOR complex > regulatory kinase module (8); RNA biosynthesis > RNA polymerase II-dependent transcription > transcription co-activation > MEDIATOR complex > other components (5)
